Organism: Mycolicibacterium flavescens. Proteins placed by automatic annotation (unreviewed entries).

Member: UDP-glucose 4-epimerase (EC 5.1.3.2). Genes: BHQ18_19495 (A0A1E3REP8)
  UDP-alpha-D-glucose = UDP-alpha-D-galactose [RHEA:22168]

Pathway: galactose metabolism (carbohydrate metabolism) in Mycolicibacterium flavescens.
